Menaquinone biosynthesis in Bifidobacterium tissieri

Class: Quinol/quinone metabolism. Proteins placed by automatic annotation (unreviewed entries).

Sub-pathway: menaquinol from 1,4-dihydroxy-2-naphthoate
Step 1 of 2: 1,4-dihydroxy-2-naphthoate polyprenyltransferase (EC 2.5.1.74). Genes: menA (BTIS_2162, A0A261F8E0)
  an all-trans-polyprenyl diphosphate + 1,4-dihydroxy-2-naphthoate + H(+) = a 2-demethylmenaquinol + CO2 + diphosphate [RHEA:26478]
Step 2 of 2: demethylmenaquinone methyltransferase (EC 2.1.1.163). Genes: menG (BTIS_2011, A0A261F8Z8)
  a 2-demethylmenaquinol + S-adenosyl-L-methionine = a menaquinol + S-adenosyl-L-homocysteine + H(+) [RHEA:42640]
